AGORA2 Veillonella magna DSM 19857: Fatty acid oxidation
Organism: Veillonella magna DSM 19857
9 reactions and 5 genes.

1. acetyl-CoA C-acyltransferase (butanoyl-CoA) (r), EC 2.3.1.16
   Acetyl-CoA + Butanoyl-CoA ⇌ 3-Oxohexanoyl-CoA + CoA  (cytosol)
   Genes: G344_RS0107625 or G344_RS0107625

2. acetyl-CoA C-acyltransferase (hexanoyl-CoA) (r), EC 2.3.1.16
   Acetyl-CoA + Hexanoyl-CoA (n-C6:0CoA) ⇌ 3-Oxooctanoyl-CoA + CoA  (cytosol)
   Genes: G344_RS0107625

3. acetyl-CoA C-acyltransferase (octanoyl-CoA) (r), EC 2.3.1.16
   Acetyl-CoA + Octanoyl-CoA (n-C8:0CoA) ⇌ 3-Oxodecanoyl-CoA + CoA  (cytosol)
   Genes: G344_RS0107625

4. acetyl-CoA C-acyltransferase (decanoyl-CoA) (r), EC 2.3.1.16
   Acetyl-CoA + Decanoyl-CoA (n-C10:0CoA) ⇌ 3-Oxododecanoyl-CoA + CoA  (cytosol)
   Genes: G344_RS0107625

5. acetyl-CoA C-acyltransferase (dodecanoyl-CoA) (r), EC 2.3.1.16
   Acetyl-CoA + Dodecanoyl-CoA (n-C12:0CoA) ⇌ 3-Oxotetradecanoyl-CoA + CoA  (cytosol)
   Genes: G344_RS0107625

6. acetyl-CoA C-acyltransferase (tetradecanoyl-CoA) (r), EC 2.3.1.16
   Acetyl-CoA + Tetradecanoyl-CoA (n-C14:0CoA) ⇌ 3-oxopalmitoyl-CoA(4-) + CoA  (cytosol)
   Genes: G344_RS0107625

7. Acetyl Coenzyme A Carboxylase, EC 6.4.1.2
   Acetyl-CoA + ATP + Bicarbonate → ADP + H+ + Malonyl-CoA + phosphate  (cytosol)
   Genes: G344_RS0102290

8. Malonyl Coenzyme A-Acp Transacylase, EC 2.3.1.85
   acyl carrier protein + Malonyl-CoA ⇌ CoA + Malonyl-[acyl-carrier protein]  (cytosol)
   Genes: G344_RS0107940

9. Acetyl Coenzyme A Acp Transacylase, EC 2.3.1.38
   acyl carrier protein + Acetyl-CoA ⇌ Acetyl-ACP + CoA  (cytosol)
   Genes: G344_RS0107960 and G344_RS0107930